Glyoxylate cycle in Cellulomonas terrae

Class: Carbohydrate metabolism. Proteins placed by automatic annotation (unreviewed entries).

Sub-pathway: (S)-malate from isocitrate
Step 2 of 2: malate synthase (EC 2.3.3.9). Genes: aceB (CTE05_37020, A0A511JQM9)
  glyoxylate + acetyl-CoA + H2O = (S)-malate + CoA + H(+) [RHEA:18181]
